FoF1-type ATP synthase in Salipiger abyssi JLT2014

Genome GCF_001975705.1 (Alphaproteobacteria); 9 of 12 orthologous groups present.

- AtpA, FoF1-type ATP synthase, alpha subunit (COG0056; EC 7.1.2.2): Ga0080574_RS04470 (WP_076695524.1, 509 aa), Ga0080574_RS12475 (WP_076699537.1, 512 aa)
- AtpD, FoF1-type ATP synthase, beta subunit (COG0055; EC 7.1.2.2): Ga0080574_RS04435 (WP_076695510.1, 475 aa), Ga0080574_RS12485 (WP_076699543.1, 474 aa)
- AtpG, FoF1-type ATP synthase, gamma subunit (COG0224; EC 7.1.2.2): Ga0080574_RS04475 (WP_076695525.1, 282 aa), Ga0080574_RS12480 (WP_076699540.1, 292 aa)
- AtpH, FoF1-type ATP synthase, delta subunit (COG0712; EC 7.1.2.2): Ga0080574_RS04465 (WP_076695522.1, 244 aa), Ga0080574_RS12470 (WP_076699534.1, 188 aa)
- AtpC, FoF1-type ATP synthase, epsilon subunit (COG0355; EC 7.1.2.2): Ga0080574_RS04440 (WP_076695512.1, 155 aa), Ga0080574_RS12490 (WP_076699546.1, 145 aa)
- AtpB, FoF1-type ATP synthase, membrane subunit a (COG0356; EC 7.1.2.2): Ga0080574_RS04455 (WP_198039771.1, 234 aa), Ga0080574_RS13540 (WP_076700046.1, 260 aa)
- AtpF, FoF1-type ATP synthase, membrane subunit b or b' (COG0711; EC 7.1.2.2): Ga0080574_RS13550 (WP_076700049.1, 183 aa), Ga0080574_RS13555 (WP_076700052.1, 187 aa)
- AtpE, FoF1-type ATP synthase, membrane subunit c/Archaeal/vacuolar-type H+-ATPase, subunit K (COG0636; EC 7.1.2.2): Ga0080574_RS04460 (WP_076695520.1, 82 aa), Ga0080574_RS13545 (WP_009505655.1, 74 aa)
- AtpZ, FoF1-type ATP synthase AtpZ/Atp1/AtpQ subunit, putative Ca2+/Mg2+ transporter (COG5336; EC 7.1.2.2): Ga0080574_RS13535 (WP_076705970.1, 115 aa)
Not found in this genome: AtpI (COG3312), Atp1 (COG5756), AtpR (COG5757)
